Virion - Lassa virus and SFTS virus - Siniperca chuatsi (mandarin fish)
KEGG pathway schu03273
Organism: Siniperca chuatsi (mandarin fish) (Eukaryotes > Animals > Fishes > other Teleostei)
The steps and any description are KEGG's general ones. This genome's genes are matched to them by orthology.
Class: Genetic Information Processing > Information processing in viruses

## Genes
  122883316: dystroglycan 1 [K06265]
  dag1 (122886970): dystroglycan [K06265]
  tfr1b (122866882): transferrin receptor 1b isoform X1 [K06503]
  tfr1a (122887581): transferrin receptor 1a isoform X1 [K06503]
  lamp1a (122873243): lysosome-associated membrane glycoprotein 1a [K06528]
  lamp2 (122880117): lysosome-associated membrane glycoprotein 2 isoform X1 [K06528]
  lamp1b (122885411): lysosome-associated membrane glycoprotein 1b [K06528]
  nrp2a (122871881): neuropilin 2 [K06819]
  122885483: neuropilin 2 [K06819]
  122869075: myosin-11-like isoform X1 [K10352]
  122869405: myosin-10-like isoform X1 [K10352]
  122869441: myosin-9-like isoform X1 [K10352]
  122870658: myosin-9-like isoform X1 [K10352]
  myh11a (122872346): myosin-11a isoform X1 [K10352]
  122873803: myosin-10 isoform X1 [K10352]
  pcdh7b (122870666): protocadherin-7b isoform X1 [K16498]
  pcdh7a (122873466): protocadherin-7 isoform X1 [K16498]
  122876885: protocadherin-9 isoform X1 [K16498]
  pcdh20 (122879875): protocadherin-20 [K16498]
  pcdh11 (122880280): protocadherin-11 X-linked isoform X1 [K16498]
  122880738: protocadherin-1-like isoform X1 [K16498]
  pcdh20l (122880774): protocadherin-20 [K16498]
  pcdh1a (122888602): protocadherin-1 isoform X1 [K16498]
